GMP biosynthesis in Priestia megaterium QM B1551

Class: Purine metabolism. Proteins placed by automatic annotation (unreviewed entries).

Sub-pathway: GMP from XMP (L-Gln route)
Step 1 of 1: GMP synthase (glutamine-hydrolyzing) (EC 6.3.5.2). Genes: guaA (BMQ_0271, D5DWW1)
  XMP + L-glutamine + ATP + H2O = GMP + L-glutamate + AMP + diphosphate + 2 H(+) [RHEA:11680]
